Protoheme biosynthesis in Methylotenera versatilis 301

Class: Porphyrin-containing compound metabolism. Proteins placed by automatic annotation (unreviewed entries).

Sub-pathway: protoheme from protoporphyrin-IX
Step 1 of 1: protoporphyrin ferrochelatase (EC 4.98.1.1); coproporphyrin ferrochelatase (EC 4.99.1.9). Genes: hemH (M301_2009, D7DK20)
  heme b + 2 H(+) = protoporphyrin IX + Fe(2+) [RHEA:22584]
  Fe-coproporphyrin III + 2 H(+) = coproporphyrin III + Fe(2+) [RHEA:49572]
